1,6-anhydro-N-acetylmuramate degradation in Pseudarcicella hirudinis

Class: Amino-sugar metabolism. Proteins placed by automatic annotation (unreviewed entries).

Member: anhydro-N-acetylmuramic acid kinase (EC 2.7.1.170). Genes: anmK (SAMN04515674_103424, A0A1I5QY28)
  1,6-anhydro-N-acetyl-beta-muramate + ATP + H2O = N-acetyl-D-muramate 6-phosphate + ADP + H(+) [RHEA:24952]
